# Chromatin organisation > post-translational histone modification > histone acetylation > NuA4 histone acetyltransferase complex

Organism: Brassica rapa
Source: MapMan bin assignment (PLAZA 5.0)

Chromatin organisation > post-translational histone modification > histone acetylation > NuA4 histone acetyltransferase complex > Piccolo module (8):
- BraA02t07251Z
- BraA04t16456Z
- BraA04t16621Z
- BraA07t28605Z
- BraA07t30377Z
- BraA07t31924Z
- BraA09t36523Z
- BraA10t44822Z

Chromatin organisation > post-translational histone modification > histone acetylation > NuA4 histone acetyltransferase complex > assembly platform (6):
- BraA07t28522Z
- BraA06t26284Z
- BraA03t13528Z
- BraA04t16589Z
- BraA01t00252Z
- BraA09t36808Z

Chromatin organisation > post-translational histone modification > histone acetylation > NuA4 histone acetyltransferase complex > TINTIN module (5):
BraA01t00160Z, BraA07t29067Z, BraA09t39056Z, BraA09t39488Z, BraA09t42199Z

Chromatin organisation > post-translational histone modification > histone acetylation > NuA4 histone acetyltransferase complex > helicase component RVB (3):
- BraA03t10381Z
- BraA06t26211Z
- BraA10t43929Z

Chromatin organisation > post-translational histone modification > histone acetylation > NuA4 histone acetyltransferase complex > module shared with NuA4/SWR1 complexes (6):
BraA05t19061Z, BraA06t24575Z, BraA06t27525Z, BraA07t28063Z, BraA08t34974Z, BraSC79t46677Z

Identifier: 12.3.1.1
Parent bin: Chromatin organisation > post-translational histone modification > histone acetylation
Child terms with annotated genes: Chromatin organisation > post-translational histone modification > histone acetylation > NuA4 histone acetyltransferase complex > Piccolo module (8); Chromatin organisation > post-translational histone modification > histone acetylation > NuA4 histone acetyltransferase complex > assembly platform (6); Chromatin organisation > post-translational histone modification > histone acetylation > NuA4 histone acetyltransferase complex > TINTIN module (5); Chromatin organisation > post-translational histone modification > histone acetylation > NuA4 histone acetyltransferase complex > helicase component RVB (3); Chromatin organisation > post-translational histone modification > histone acetylation > NuA4 histone acetyltransferase complex > module shared with NuA4/SWR1 complexes (6)
